# Solute transport > channels > MIP family > tonoplast intrinsic protein (TIP)

Organism: Triticum turgidum
Source: MapMan bin assignment (PLAZA 5.0)

Genes assigned to this bin (15):
TRITD2Av1G243750 TRITD6Bv1G145380 TRITD3Bv1G070600 TRITD2Av1G222850 TRITD2Bv1G204390 TRITD2Bv1G204380 TRITD2Bv1G184920 TRITD4Bv1G194950 TRITD1Av1G106730 TRITD1Bv1G107010 TRITD4Bv1G178880 TRITD6Av1G159570 TRITD2Av1G243760 TRITD7Av1G176380 TRITD4Av1G227310

Identifier: 24.3.1.3
Parent bin: Solute transport > channels > MIP family
